detoxification of reactive carbonyls in chloroplasts

Organism: Capsella grandiflora
Source: CgrandifloraCyc enzyme list, placed on PMN pathways by enzyme name (computationally predicted pathway/genome database)

Identifier: PWY-6786
Synonyms: detoxification of small reactive electrophile species in chloroplasts
Pathway class: Metabolic Clusters; Detoxification
Linked pathways: (Z)-3-hexanal -> lipid peroxidation; (E)-2-pentenal -> lipid peroxidation; pent-1-en-3-one -> lipid peroxidation; (E)-2-hexenal -> lipd peroxidation; trans-4-hexen-3-one -> lipid peroxidation; but-1-en-3-one -> lipid peroxidation; (Z)-but-2-enal -> lipid peroxidation; acrolein -> lipid peroxidation
Evidence in the reference record: author statement, experimental
References: PMID 21169366, 19616008

Summary (from the reference record of this pathway):
General Background Oxidative stress in plants often occurs in response to biotic and abiotic stresses. The reactive oxygen species that form under oxidative stress can damage numerous biomolecules, including proteins and lipids. The chloroplast, an organelle often subject to oxidative stress, contains a high proportion of linolenic and linoleic acids in its membrane. When these prevalent fatty acids undergo lipid peroxidation, a variety of short-chain carbonyls may be formed. A subset of these, α,β-unsaturated carbonyls, such as acrolein are known to cause damage to cells and tissues. In chloroplasts, this damage can threaten to disrupt to vital process of photosynthesis [PMID 18538576, 19578873, 12694595]. Therefore, several mechnisms for detoxifying these reactive carbonyl compounds are present in chloroplasts [PMID 21169366]. Glutathione-S-transferase (GST)-based modification of toxic compounds is one robust system that is supported by high levels of glutathione in the chloroplast. But, there is evidence that compounds such as acrolein reduce the rate of photosynthesis when glutathione needed for detoxification in not available to allow the function of several Calvin cycle enzymes [PMID 19578873]. The NADPH-dependent set of reactions depicted in this metabolic cluster provide another means for reducing the toxicity of reactive eletrophilic carbonyl compounds in the chloroplast [PMID 21169366, 19616008]. Similar pathways for detoxification are likely to exist in the mitochondria and cytosol, but, they will be carried out by a set of related enzymes present in those compartments [PMID 21169366]. About This Pathway Two different type of enzymatic activities that can be used to minimize the threat posed by reactive carbonyl compounds are shown in this metabolic cluster. AOR acts to reduce the the unsaturated bond on α,β-unsaturated carbonyls, leading to the production of saturated ketones and aldehydes. Although the action of this enzyme is important, it cannot detoxify the whole assortment of reactive carbonyl compounds on its own. First, it does not show strong activity against α,β-unsaturated carbonyls that have more than 5 carbons. Second, the saturated aldehydes produced by AOR can also be dangerous to the plant. Therefore, additional enzymes with over-lapping substrate specificities, namely, a chloroplastic aldo-keto reductase and chloroplastic aldehyde reductase contribute to the protection of this organelle by reducing the carbonyl groups on toxic compounds to yield the corresponding alcohols [PMID 21169366, 19616008].

Reaction steps:
1. acrolein + NADPH + H+ <=> allyl alcohol + NADP+ (EC 1.1.1.54; ALLYL-ALCOHOL-DEHYDROGENASE-RXN)
   enzyme: acrolein aldehyde reductase, encoded by Cagra.2252s0022, Cagra.18565s0001, Cagra.8649s0001, Cagra.4003s0031
2. acrolein + NADPH + H+ => 1-propanal + NADP+ (EC 1.3.1; RXN-12281)
   enzyme: acrolein reductase, encoded by Cagra.0605s0044
3. H+ + methylglyoxal + NADPH => hydroxyacetone + NADP+ (EC 1.1.1.21; RXN0-4281)
   enzyme: methylglyoxal reductase, encoded by Cagra.0906s0016, Cagra.2252s0022, Cagra.18565s0001, Cagra.0445s0006, Cagra.8649s0001, Cagra.8649s0002, Cagra.2026s0007, Cagra.2026s0008, Cagra.4003s0031, Cagra.4111s0005, Cagra.2179s0040, Cagra.3050s0003
4. (Z)-3-hexanal + NADPH + H+ => (Z)-hex-3-en-ol + NADP+ (EC 1.1.1; RXN-12300)
   enzyme: cis-3-hexenal reducatase, encoded by Cagra.0906s0016, Cagra.0445s0006, Cagra.2026s0007, Cagra.2026s0008, Cagra.2179s0040, Cagra.3050s0003
5. (E)-2-hexenal + NADPH + H+ => (E)-2-hexenol + NADP+ (EC 1.1.1.2; RXN-12299)
   enzyme: trans-2-hexenal reductase, encoded by Cagra.0906s0016, Cagra.2252s0022, Cagra.18565s0001, Cagra.0445s0006, Cagra.8649s0001, Cagra.2026s0007, Cagra.2026s0008, Cagra.4003s0031, Cagra.4111s0005, Cagra.2179s0040, Cagra.3050s0003
6. (E)-2-pentenal + NADPH + H+ => (E)-2-pentenol + NADP+ (EC 1.1.1; RXN-12297)
   enzyme: trans-2-pentenal reductase, encoded by Cagra.0906s0016, Cagra.2252s0022, Cagra.18565s0001, Cagra.0445s0006, Cagra.8649s0001, Cagra.2026s0007, Cagra.2026s0008, Cagra.4003s0031, Cagra.4111s0005, Cagra.2179s0040, Cagra.3050s0003
7. trans-4-hexen-3-one + NADPH + H+ => hexan-3-one + NADP+ (EC 1.3.1; RXN-12296)
   enzyme: trans-4-hexen-3-one reductase, encoded by Cagra.0605s0044
8. pent-1-en-3-one + NADPH + H+ => 1-pentan-3-one + NADP+ (EC 1.3.1; RXN-12295)
   enzyme: 1-penten-3-one reductase, encoded by Cagra.0605s0044
9. but-1-en-3-one + NADPH + H+ => butan-2-one + NADP+ (EC 1.3.1; RXN-12293)
   enzyme: but-1-en-3-one reductase, encoded by Cagra.0605s0044
10. (Z)-but-2-enal + NADPH + H+ => 1-butanal + NADP+ (EC 1.3.1; RXN-12292)
   enzyme: crotonaldehyde redutase, encoded by Cagra.0605s0044

Genes (13): Cagra.2252s0022, Cagra.18565s0001, Cagra.8649s0001, Cagra.4003s0031, Cagra.0605s0044, Cagra.0906s0016, Cagra.0445s0006, Cagra.8649s0002, Cagra.2026s0007, Cagra.2026s0008, Cagra.4111s0005, Cagra.2179s0040, Cagra.3050s0003
